MapMan bin: Cell division > plastid division > plastidic peptidoglycan system > GlcNAc:UDP-N-acetylmuramic acid pentapeptide-PP-undecaprenol formation > enzyme MraY
Species: Arabidopsis thaliana
Database: MapMan bin assignment (MapMan store resource 532)
Identifier: 13.5.5.3.1
Parent bin: Cell division > plastid division > plastidic peptidoglycan system > GlcNAc:UDP-N-acetylmuramic acid pentapeptide-PP-undecaprenol formation

Genes assigned to this bin (1):
- TRANS11 (translocase 11)
